Energy Metabolism in Novosphingobium nitrogenifigens DSM 19370
Subsystem of EMBL GEMs Novosphingobium nitrogenifigens DSM 19370, a genome-scale metabolic model of Novosphingobium nitrogenifigens DSM 19370. It holds 4 reactions and 6 genes.
The model file names no subsystems; reactions are grouped by the subsystem or pathway that their identifiers have in BiGG, VMH, KEGG or MetaCyc, so a group may be only a fragment of its pathway.

- 2 Fe3+ [extracellular space] + Ubiquinol [cytosol] -> 2 Fe2+ [extracellular space] + 2 H+ [extracellular space] + Ubiquinone [cytosol]. Quinon:iron(III) oxidoreductase, no gene assigned.
- 2 H+ [cytosol] + H2 [cytosol] + Menaquinone 8 [cytosol] -> Menaquinol 8 [cytosol] + 2 H+ [extracellular space]. Hydrogenase (menaquinone8: 2 protons), encoded by WP_008068260.1 and WP_008068262.1 and WP_008068263.1.
- Flavin adenine dinucleotide reduced + 2 Nicotinamide adenine dinucleotide + Ferredoxin (reduced form 4:2) <-> Flavin adenine dinucleotide oxidized + 2 Nicotinamide adenine dinucleotide - reduced + Ferredoxin (oxidized form 4:2) in the cytosol. NAD:FAD oxidoreductase, encoded by WP_008072048.1 and WP_008072049.1.
- 3 H+ [cytosol] + Nicotinamide adenine dinucleotide - reduced [cytosol] + Ubiquinone [cytosol] -> Nicotinamide adenine dinucleotide [cytosol] + 2 H+ [extracellular space] + Ubiquinol [cytosol]. NADH dehydrogenase, encoded by WP_018075534.1.

Genes: WP_008068260.1, WP_008068262.1, WP_008068263.1, WP_008072048.1, WP_008072049.1, WP_018075534.1